MapMan bin: External stimuli response > toxic compounds
Species: Ceratophyllum demersum
Database: MapMan bin assignment (PLAZA 5.0)
Identifier: 26.7
Parent bin: External stimuli response
Child terms with annotated genes: External stimuli response > toxic compounds > heavy metal (3); External stimuli response > toxic compounds > arsenic (10)

External stimuli response > toxic compounds > heavy metal (3):
CDE02G2904, CDE04G3517, CDE08G0642

External stimuli response > toxic compounds > arsenic (10):
- CDE02G4226
- CDE05G0035
- CDE05G2595
- CDE05G3293
- CDE08G0062
- CDE08G0378
- CDE08G0572
- CDE08G0796
- CDE08G1046
- CDE09G1247
